L-methionine biosynthesis via de novo pathway in Sulfuriferula nivalis

Class: Amino-acid biosynthesis. Proteins placed by automatic annotation (unreviewed entries).

Sub-pathway: L-homoserine from L-aspartate
Step 1 of 3: aspartate kinase (EC 2.7.2.4). Genes: lysC (SFSGTM_13290, A0A809RP72)
  L-aspartate + ATP = 4-phospho-L-aspartate + ADP [RHEA:23776]
Step 2 of 3: aspartate-semialdehyde dehydrogenase (EC 1.2.1.11). Genes: asd (SFSGTM_25040, A0A809RJN2)
  L-aspartate 4-semialdehyde + phosphate + NADP(+) = 4-phospho-L-aspartate + NADPH + H(+) [RHEA:24284]

Sub-pathway: O-succinyl-L-homoserine from L-homoserine
Step 1 of 1: homoserine O-succinyltransferase (EC 2.3.1.46). Genes: metX (SFSGTM_00980, A0A809SFV9)
  L-homoserine + succinyl-CoA = O-succinyl-L-homoserine + CoA [RHEA:22008]

Sub-pathway: L-homocysteine from O-succinyl-L-homoserine
Step 1 of 1. Genes: metZ (SFSGTM_24910, A0A809SA66)
  O-succinyl-L-homoserine + hydrogen sulfide = L-homocysteine + succinate [RHEA:27826]

Sub-pathway: L-methionine from L-homocysteine (MetE route)
Step 1 of 1: 5-methyltetrahydropteroyltriglutamate--homocysteine S-methyltransferase (EC 2.1.1.14). Genes: metE (SFSGTM_09030, A0A809RF21)
  5-methyltetrahydropteroyltri-L-glutamate + L-homocysteine = tetrahydropteroyltri-L-glutamate + L-methionine [RHEA:21196]

Sub-pathway: L-methionine from L-homocysteine (MetH route)
Step 1 of 1: methionine synthase (EC 2.1.1.13). Genes: metH (SFSGTM_04610, A0A809S7G1)
  (6S)-5-methyl-5,6,7,8-tetrahydrofolate + L-homocysteine = (6S)-5,6,7,8-tetrahydrofolate + L-methionine [RHEA:11172]

Not placed at a step:
Other members. Genes: hom (SFSGTM_23870, A0A809RIE1)
